Beta-ketoadipate pathway in Pseudomonas lini

Class: Aromatic compound metabolism. Proteins placed by automatic annotation (unreviewed entries).

Sub-pathway: 5-oxo-4,5-dihydro-2-furylacetate from catechol
Step 1 of 3: catechol 1,2-dioxygenase (EC 1.13.11.1). Genes: SAMN04490191_3397 (A0A0J6JZD8)
  catechol + O2 = cis,cis-muconate + 2 H(+) [RHEA:23852]
Step 3 of 3: muconolactone Delta-isomerase (EC 5.3.3.4). Genes: SAMN04490191_3396 (A0A0J6H3X3)
  (S)-muconolactone = (4,5-dihydro-5-oxofuran-2-yl)-acetate [RHEA:12348]

Sub-pathway: acetyl-CoA and succinyl-CoA from 3-oxoadipate
Step 1 of 2: 3-oxoadipate CoA-transferase (EC 2.8.3.6). Genes: SAMN04490191_4813 (A0A0J6HG31), SAMN04490191_4814 (A0A0J6HHM0), SAMN04490191_5890 (A0A0J6HHN9), SAMN04490191_5889 (A0A0J6HIB1)
  3-oxoadipate + succinyl-CoA = 3-oxoadipyl-CoA + succinate [RHEA:12048]
